Protein pupylation in Mycobacterium intracellulare ATCC 13950

Class: Protein modification. Proteins placed by automatic annotation (unreviewed entries).

Other members. Genes: pafA (OCU_23970, H8IIX4)
